Phenazine biosynthesis - Burkholderia mallei NCTC 10247
KEGG pathway bmaz00405
Organism: Burkholderia mallei NCTC 10247 (Prokaryotes > Bacteria > Betaproteobacteria > Burkholderia)
The steps and any description are KEGG's general ones. This genome's genes are matched to them by orthology.
Class: Metabolism > Biosynthesis of other secondary metabolites

Reactions
  5-Methylphenazine-1-carboxylate => Pyocyanine. 5-Methylphenazine-1-carboxylate + NADH + Oxygen <=> Pyocyanine + NAD+ + CO2 + H2O (R11346, EC 1.14.13.218). Catalysed by 5-methylphenazine-1-carboxylate 1-monooxygenase: BM44_3316.
  Chorismate => Anthranilate. Chorismate + L-Glutamine <=> Anthranilate + Pyruvate + L-Glutamate (R00986, EC 4.1.3.27). Catalysed by anthranilate synthase component I: trpE (BM44_4074); anthranilate synthase component II: BM44_4073.
  Phenazine-1-carboxylate => 1-Hydroxyphenazine. Phenazine-1-carboxylate + NADH + Oxygen + H+ <=> 1-Hydroxyphenazine + NAD+ + CO2 + H2O (R11578, EC 1.14.13.218). Catalysed by 5-methylphenazine-1-carboxylate 1-monooxygenase: BM44_3316.
